Alpha-ribazole biosynthesis in Streptomyces genisteinicus

Class: Nucleoside biosynthesis. Proteins placed by automatic annotation (unreviewed entries).

Sub-pathway: alpha-ribazole from 5,6-dimethylbenzimidazole
Step 1 of 2: nicotinate-nucleotide--dimethylbenzimidazole phosphoribosyltransferase (EC 2.4.2.21). Genes: cobT (IAG43_05135, A0A7H0HPA8), cobT (IAG43_08310, A0A7H0HQX7)
  5,6-dimethylbenzimidazole + nicotinate beta-D-ribonucleotide = alpha-ribazole 5'-phosphate + nicotinate + H(+) [RHEA:11196]
